One subsystem of EMBL GEMs Desulfovibrio bastinii DSM 16055, a genome-scale metabolic model of Desulfovibrio bastinii DSM 16055: 12 reactions and 11 genes.
The model file names no subsystems; reactions are grouped by the subsystem or pathway that their identifiers have in BiGG, VMH, KEGG or MetaCyc, so a group may be only a fragment of its pathway.

- L-Aspartate + ATP <-> 4-Phospho-L-aspartate + ADP in the cytosol. Aspartate kinase (EC 2.7.2.4), encoded by WP_027179521.1.
- L-Aspartate 4-semialdehyde + Nicotinamide adenine dinucleotide phosphate + Phosphate <-> 4-Phospho-L-aspartate + H+ + Nicotinamide adenine dinucleotide phosphate - reduced in the cytosol. Aspartate-semialdehyde dehydrogenase (EC 1.2.1.11), encoded by WP_027180548.1.
- L-Allo-threonine + Nicotinamide adenine dinucleotide phosphate <-> L-2-Amino-3-oxobutanoate + H+ + Nicotinamide adenine dinucleotide phosphate - reduced in the cytosol. L-allo-threonine dehydrogenase (EC 1.1.1.381), no gene assigned.
- L-Homoserine + Nicotinamide adenine dinucleotide phosphate <-> L-Aspartate 4-semialdehyde + H+ + Nicotinamide adenine dinucleotide phosphate - reduced in the cytosol. Homoserine dehydrogenase (NADPH) (EC 1.1.1.3), encoded by WP_027178114.1.
- L-Aspartate 4-semialdehyde + Pyruvate -> 2,3-Dihydrodipicolinate + H+ + 2 H2O in the cytosol. Dihydrodipicolinate synthase, encoded by WP_027178063.1 or WP_027178454.1.
- 2,3-Dihydrodipicolinate + H+ + Nicotinamide adenine dinucleotide phosphate - reduced -> Nicotinamide adenine dinucleotide phosphate + 2,3,4,5-Tetrahydrodipicolinate in the cytosol. Dihydrodipicolinate reductase (NADPH) (EC 1.3.1.26), encoded by WP_027178688.1.
- H2O + Succinyl-CoA + 2,3,4,5-Tetrahydrodipicolinate -> Coenzyme A + N-Succinyl-2-L-amino-6-oxoheptanedioate in the cytosol. Tetrahydrodipicolinate succinylase (EC 2.3.1.117), no gene assigned.
- 2-Oxoglutarate + N-Succinyl-LL-2,6-diaminoheptanedioate <-> L-Glutamate + N-Succinyl-2-L-amino-6-oxoheptanedioate in the cytosol. Succinyldiaminopimelate transaminase (EC 2.6.1.17), encoded by WP_027179242.1.
- H2O + N-Succinyl-LL-2,6-diaminoheptanedioate -> LL-2,6-Diaminoheptanedioate + Succinate in the cytosol. Succinyl-diaminopimelate desuccinylase (EC 3.5.1.18), encoded by WP_034632272.1.
- LL-2,6-Diaminoheptanedioate <-> Meso-2,6-Diaminoheptanedioate in the cytosol. Diaminopimelate epimerase (EC 5.1.1.7), encoded by WP_027179037.1.
- Meso-2,6-Diaminoheptanedioate + H+ -> CO2 + L-Lysine in the cytosol. Diaminopimelate decarboxylase (EC 4.1.1.20), encoded by WP_027179250.1.
- H2O + O-Phospho-L-homoserine -> Phosphate + L-Threonine in the cytosol. Threonine synthase (EC 4.2.3.1), encoded by WP_027179313.1.

Subsystem: Threonine and Lysine Metabolism